Glutamine biosynthesis in Candidatus Nitrosocaldus islandicus

Genome GCF_002906215.1 (Nitrososphaerota); 2 of 6 orthologous groups present.

- GdhA, Glutamate dehydrogenase (COG0334; EC 1.4.1.2;EC 1.4.1.4): CRG89_RS02210 (WP_103286736.1, 417 aa)
- GlnA, Glutamine synthetase (COG0174; EC 6.3.1.2): CRG89_RS00785 (WP_217349410.1, 489 aa)
Not found in this genome: GltB1 (COG0067), GltB2 (COG0069), GltB3 (COG0070), GltD (COG0493)
